Organism: Solanum lycopersicum
Source: MapMan bin assignment (PLAZA 5.0)

Genes assigned to this bin (4):
LOC101252911, LOC101255019, LOC101245779, LOC101253697

MapMan bin: Protein modification > phosphorylation > CMGC protein kinase superfamily > protein kinase (RCK)
Identifier: 18.4.3.7
Parent bin: Protein modification > phosphorylation > CMGC protein kinase superfamily
